A KEGG organism pathway
Organism: Georgenia wutianyii (Prokaryotes > Bacteria > Actinomycetota > Georgenia)
The steps and any description are KEGG's general ones. This genome's genes are matched to them by orthology.
Only part of this genome's gene assignments is listed here.

Reactions
Propanoyl-CoA <=> Propenoyl-CoA. Propanoyl-CoA + Oxygen <=> Propenoyl-CoA + Hydrogen peroxide (R12356, EC 1.3.3.6). Catalysed by acyl-CoA oxidase: FE251_14310.
Propanoyl-CoA => (S)-Methylmalonyl-CoA. ATP + Propanoyl-CoA + HCO3- <=> ADP + Orthophosphate + (S)-Methylmalonyl-CoA (R01859, EC 6.4.1.3). Catalysed by acetyl-CoA/propionyl-CoA/long-chain acyl-CoA carboxylase, biotin carboxylase, biotin carboxyl carrier protein: FE251_02735; propionyl-CoA/long-chain acyl-CoA carboxylase carboxyl transferase subunit: FE251_02775.
Oxaloacetate + Propanoyl-CoA <=> 2-Methylcitrate. 2-Methylcitrate + CoA <=> Propanoyl-CoA + Oxaloacetate + H2O (R00931, EC 2.3.3.5). Catalysed by 2-methylcitrate synthase: FE251_14005.
(Z)-But-2-ene-1,2,3-tricarboxylate <=> (2S,3R)-3-Hydroxybutane-1,2,3-tricarboxylate. (2S,3R)-3-Hydroxybutane-1,2,3-tricarboxylate <=> (Z)-But-2-ene-1,2,3-tricarboxylate + H2O (R04425, EC 4.2.1.99). Catalysed by aconitate hydratase A / 2-methylisocitrate dehydratase: FE251_08630.
Propanoyl-CoA <=> Propionyladenylate. Propionyladenylate + CoA <=> AMP + Propanoyl-CoA (R00926, EC 6.2.1.1). Catalysed by acetyl-CoA synthetase: acs (FE251_00965).
Propionyladenylate <=> Propanoate. ATP + Propanoate <=> Diphosphate + Propionyladenylate (R01354, EC 6.2.1.1). Catalysed by acetyl-CoA synthetase: acs.
Propanoyl phosphate <=> Propanoyl-CoA. Propanoyl-CoA + Orthophosphate <=> Propanoyl phosphate + CoA (R00921, EC 2.3.1.8). Catalysed by phosphate acetyltransferase: FE251_12815.
2-Oxobutanoate <=> Propanoyl-CoA. 2-Oxobutanoate + CoA <=> Propanoyl-CoA + Formate (R06987, EC 2.3.1.54). Catalysed by formate C-acetyltransferase: pflB (FE251_08615).
Thiamin diphosphate + 2-Oxobutanoate => 2-(alpha-Hydroxypropyl)thiamine diphosphate. 2-Oxobutanoate + Thiamin diphosphate <=> 2-(alpha-Hydroxypropyl)thiamine diphosphate + CO2 (R10996, EC 1.2.4.4). Catalysed by 2-oxoisovalerate dehydrogenase E1 component subunit alpha: pdhA (FE251_14970); 2-oxoisovalerate dehydrogenase E1 component subunit beta: FE251_14965.
2-(alpha-Hydroxypropyl)thiamine diphosphate + Enzyme N6-(lipoyl)lysine <=> Enzyme N6-(S-propyldihydrolipoyl)lysine + Thiamin diphosphate (R10997, EC 1.2.4.4). Catalysed by 2-oxoisovalerate dehydrogenase E1 component subunit alpha: pdhA; 2-oxoisovalerate dehydrogenase E1 component subunit beta: FE251_14965.
Enzyme N6-(S-propyldihydrolipoyl)lysine => Enzyme N6-(dihydrolipoyl)lysine + Propanoyl-CoA. Propanoyl-CoA + Enzyme N6-(dihydrolipoyl)lysine <=> CoA + Enzyme N6-(S-propyldihydrolipoyl)lysine (R10998, EC 2.3.1.168). Catalysed by 2-oxoisovalerate dehydrogenase E2 component (dihydrolipoyl transacylase): FE251_14960.
Enzyme N6-(dihydrolipoyl)lysine => Enzyme N6-(lipoyl)lysine. Enzyme N6-(dihydrolipoyl)lysine + NAD+ <=> Enzyme N6-(lipoyl)lysine + NADH + H+ (R07618, EC 1.8.1.4). Catalysed by dihydrolipoyl dehydrogenase: lpdA (FE251_08985).
Propanoate <=> Propanoyl phosphate. ATP + Propanoate <=> ADP + Propanoyl phosphate (R01353, EC 2.7.2.1). Catalysed by acetate kinase: FE251_12820.
Acetyl-CoA => Malonyl-CoA. ATP + Acetyl-CoA + HCO3- <=> ADP + Orthophosphate + Malonyl-CoA (R00742, EC 6.4.1.2). Catalysed by acetyl-CoA/propionyl-CoA/long-chain acyl-CoA carboxylase, biotin carboxylase, biotin carboxyl carrier protein: FE251_02735.
Succinate <=> Succinyl-CoA. ATP + Succinate + CoA <=> ADP + Orthophosphate + Succinyl-CoA (R00405, EC 6.2.1.5). Catalysed by succinyl-CoA synthetase alpha subunit: sucD (FE251_12700); succinyl-CoA synthetase beta subunit: sucC (FE251_12705).
2-Hydroxybutanoic acid <=> 2-Oxobutanoate. 2-Hydroxybutanoic acid + NAD+ <=> 2-Oxobutanoate + NADH + H+ (R01000, EC 1.1.1.27). Catalysed by L-lactate dehydrogenase: FE251_05230.

The pathway described above: Propanoate metabolism - Georgenia wutianyii
KEGG pathway gez00640
Class: Metabolism > Carbohydrate metabolism
